Organism: Halalkalibacter akibai JCM 9157. Proteins placed by automatic annotation (unreviewed entries).

Sub-pathway: L-homocysteine from S-adenosyl-L-homocysteine
Step 1 of 1: adenosylhomocysteinase (EC 3.13.2.1). Genes: ahcY (JCM9157_2147, W4QUP8)
  S-adenosyl-L-homocysteine + H2O = L-homocysteine + adenosine [RHEA:21708]

Pathway: L-homocysteine biosynthesis (amino-acid biosynthesis) in Halalkalibacter akibai JCM 9157.
